Organism: Glycine max
Source: MapMan bin assignment (PLAZA 5.0)

Genes assigned to this bin (2):
- LOC100799420 (photosynthetic electron transfer C-like protein)
- PETC (Rieske iron-sulphur protein precursor)

MapMan bin: Photosynthesis > photophosphorylation > cytochrome b6/f complex > Rieske iron-sulfur component PetC
Identifier: 1.1.2.3
Parent bin: Photosynthesis > photophosphorylation > cytochrome b6/f complex
